Organism: Panicum hallii
Source: MapMan bin assignment (PLAZA 5.0)

Genes assigned to this bin (1):
- Pahal.9G022800

MapMan bin: Carbohydrate metabolism > galactose metabolism > D-galactokinase
Identifier: 3.7.1
Parent bin: Carbohydrate metabolism > galactose metabolism
